Lysine biosynthesis in Halorubrum lacusprofundi ATCC 49239

Genome GCF_000022205.1 (Euryarchaeota); 9 of 12 orthologous groups present.

- MetL1, Aspartate kinase (COG0527; EC 2.7.2.4): HLAC_RS13625 (WP_015911424.1, 393 aa)
  L-aspartate + ATP = 4-phospho-L-aspartate + ADP
- Asd, Aspartate-semialdehyde dehydrogenase (COG0136; EC 1.2.1.11): HLAC_RS08665 (WP_015910465.1, 348 aa)
  L-aspartate 4-semialdehyde + phosphate + NADP(+) = 4-phospho-L-aspartate + NADPH + H(+)
- DapA, 4-hydroxy-tetrahydrodipicolinate synthase (COG0329; EC 4.3.3.7): HLAC_RS02760 (WP_012659793.1, 301 aa), HLAC_RS03305 (WP_012659901.1, 332 aa)
  L-aspartate 4-semialdehyde + pyruvate = (2S,4S)-4-hydroxy-2,3,4,5-tetrahydrodipicolinate + H2O + H(+)
- DapB, 4-hydroxy-tetrahydrodipicolinate reductase (COG0289; EC 1.17.1.8): HLAC_RS03310 (WP_012659902.1, 263 aa)
  (1) (S)-2,3,4,5-tetrahydrodipicolinate + NAD(+) + H2O = (2S,4S)-4-hydroxy-2,3,4,5-tetrahydrodipicolinate + NADH + H(+). (2) (S)-2,3,4,5-tetrahydrodipicolinate + NADP(+) + H2O = (2S,4S)-4-hydroxy-2,3,4,5-tetrahydrodipicolinate + NADPH + H(+)
- DapD, Tetrahydrodipicolinate N-succinyltransferase (COG2171; EC 2.3.1.117): HLAC_RS03315 (WP_012659903.1, 279 aa)
  (S)-2,3,4,5-tetrahydrodipicolinate + succinyl-CoA + H2O = (S)-2-succinylamino-6-oxoheptanedioate + CoA
- AbgB, N-acetyldiaminopimelate deacetylase (COG1473; EC 3.5.1.47): HLAC_RS05210 (WP_015909797.1, 440 aa), HLAC_RS05230 (WP_015909801.1, 426 aa), HLAC_RS07000 (WP_015910141.1, 426 aa)
  N-acetyl-(2S,6S)-2,6-diaminopimelate + H2O = (2S,6S)-2,6-diaminopimelate + acetate
- DapF, Diaminopimelate epimerase (COG0253; EC 5.1.1.7): HLAC_RS03325 (WP_012659905.1, 309 aa)
  (2S,6S)-2,6-diaminopimelate = meso-2,6-diaminopimelate
- LysA, Diaminopimelate decarboxylase (COG0019; EC 4.1.1.20): HLAC_RS03320 (WP_012659904.1, 453 aa)
  meso-2,6-diaminopimelate + H(+) = L-lysine + CO2
- LysX, LysW-2-aminoadipate ligase (COG0189; EC 6.3.2.43): HLAC_RS11775 (WP_015911064.1, 299 aa), HLAC_RS12440 (WP_015911192.1, 449 aa), HLAC_RS12990 (WP_015911299.1, 294 aa)
  [amino-group carrier protein]-C-terminal-L-glutamate + L-2-aminoadipate + ATP = [amino-group carrier protein]-C-terminal-N-(1,4-dicarboxybutan-1-yl)-L-glutamine + ADP + phosphate + H(+)
Not found in this genome: ARO8 (COG1167), Lys2b (COG3320), Saccharopine reductase (COG1748)
